A KEGG organism pathway
Organism: Burkholderia anthina (Prokaryotes > Bacteria > Betaproteobacteria > Burkholderia)
Genes are placed on KEGG's reference pathway by orthology. The organism may not use every step.
Only part of this genome's gene assignments is listed here.

## Reactions
- L-Tyrosine <=> 3-(4-Hydroxyphenyl)pyruvate. L-Tyrosine + 2-Oxoglutarate <=> 3-(4-Hydroxyphenyl)pyruvate + L-Glutamate (R00734, EC 2.6.1.1). Catalysed by aspartate aminotransferase: JFN94_26465.

Name of this pathway: Novobiocin biosynthesis - Burkholderia anthina
KEGG pathway bann00401
Class: Metabolism > Biosynthesis of other secondary metabolites
